A KEGG organism pathway
Organism: Haemophilus parainfluenzae (Prokaryotes > Bacteria > other Gammaproteobacteria > Haemophilus)
Genes are placed on KEGG's reference pathway by orthology. The organism may not use every step.

Reaction sequence 1:
(1) Phosphoenolpyruvate + CO2 => Oxaloacetate. Orthophosphate + Oxaloacetate <=> H2O + Phosphoenolpyruvate + CO2 (R00345, EC 4.1.1.31). Catalysed by phosphoenolpyruvate carboxylase: PARA_17600.
(2) Oxaloacetate => (S)-Malate. (S)-Malate + NAD+ <=> Oxaloacetate + NADH + H+ (R00342, EC 1.1.1.37). Catalysed by malate dehydrogenase: PARA_14070.

Reaction sequence 2 (genes listed for only part of it):
(1) CO2 + D-Ribulose 1,5-bisphosphate => 3-Phospho-D-glycerate. Reaction R00024. No gene is listed for this step.
(2) 3-Phospho-D-glycerate => 3-Phospho-D-glyceroyl phosphate. ATP + 3-Phospho-D-glycerate <=> ADP + 3-Phospho-D-glyceroyl phosphate (R01512, EC 2.7.2.3). Catalysed by phosphoglycerate kinase: PARA_08450.
(3) 3-Phospho-D-glyceroyl phosphate => D-Glyceraldehyde 3-phosphate. Reaction R01061 or R01063. No gene is listed for this step.
(4) D-Glyceraldehyde 3-phosphate <=> Glycerone phosphate (R01015, EC 5.3.1.1). Catalysed by triosephosphate isomerase (TIM): PARA_04930.
(5) D-Glyceraldehyde 3-phosphate + Glycerone phosphate => D-Fructose 1,6-bisphosphate. D-Fructose 1,6-bisphosphate <=> Glycerone phosphate + D-Glyceraldehyde 3-phosphate (R01068, EC 4.1.2.13). Catalysed by fructose-bisphosphate aldolase, class II: PARA_08440.
(6) D-Fructose 1,6-bisphosphate => D-Fructose 6-phosphate. D-Fructose 1,6-bisphosphate + H2O <=> D-Fructose 6-phosphate + Orthophosphate (R00762, EC 3.1.3.11). Catalysed by fructose-1,6-bisphosphatase II: PARA_05880; fructose-1,6-bisphosphatase I: PARA_18310.
(7) D-Fructose 6-phosphate + D-Glyceraldehyde 3-phosphate <=> D-Erythrose 4-phosphate + D-Xylulose 5-phosphate (R01067, EC 2.2.1.1). Catalysed by transketolase: PARA_01970.
(8) D-Erythrose 4-phosphate + Glycerone phosphate => Sedoheptulose 1,7-bisphosphate. Sedoheptulose 1,7-bisphosphate <=> Glycerone phosphate + D-Erythrose 4-phosphate (R01829, EC 4.1.2.13). Catalysed by fructose-bisphosphate aldolase, class II: PARA_08440.
(9) From the product of step 7: D-Erythrose 4-phosphate + D-Fructose 6-phosphate => Sedoheptulose 7-phosphate + D-Glyceraldehyde 3-phosphate. Reaction R08575. No gene is listed for this step.
(10) From the product of step 8: Sedoheptulose 1,7-bisphosphate => Sedoheptulose 7-phosphate. Reaction R01845. No gene is listed for this step.
(11) Sedoheptulose 7-phosphate + D-Glyceraldehyde 3-phosphate <=> D-Ribose 5-phosphate + D-Xylulose 5-phosphate (R01641, EC 2.2.1.1). Catalysed by transketolase: PARA_01970.
(12) D-Ribose 5-phosphate <=> D-Ribulose 5-phosphate (R01056, EC 5.3.1.6). Catalysed by ribose 5-phosphate isomerase A: PARA_06440.
(13) From the product of step 11: D-Xylulose 5-phosphate => D-Ribulose 5-phosphate. D-Ribulose 5-phosphate <=> D-Xylulose 5-phosphate (R01529, EC 5.1.3.1). Catalysed by ribulose-phosphate 3-epimerase: PARA_03900.
(14) D-Ribulose 5-phosphate => D-Ribulose 1,5-bisphosphate. Reaction R01523. No gene is listed for this step.

Further reactions:
  Oxaloacetate => Phosphoenolpyruvate. ATP + Oxaloacetate <=> ADP + Phosphoenolpyruvate + CO2 (R00341, EC 4.1.1.49). Catalysed by phosphoenolpyruvate carboxykinase (ATP): PARA_03730.
  (S)-Malate <=> Pyruvate + CO2. (S)-Malate + NADP+ <=> Pyruvate + CO2 + NADPH + H+ (R00216, EC 1.1.1.40). Catalysed by malate dehydrogenase (oxaloacetate-decarboxylating)(NADP+): PARA_18380.

Other genes on the map:
  PARA_00010: glyceraldehyde-3-phosphate dehydrogenase
  PARA_08200: transaldolase

Name of this pathway: Carbon fixation in photosynthetic organisms - Haemophilus parainfluenzae
KEGG pathway hpr00710
Class: Metabolism > Energy metabolism

Modules complete in this genome:
  CAM (Crassulacean acid metabolism), dark (M00168)
